# Biotin metabolism - Hydrogenophilus thermoluteolus
KEGG pathway htl00780
Organism: Hydrogenophilus thermoluteolus (Prokaryotes > Bacteria > other Pseudomonadota > Hydrogenophilus)
Projected from a reference pathway through KEGG orthologs, so not all of it need apply to this organism.
Class: Metabolism > Metabolism of cofactors and vitamins

Biotin (vitamin H or vitamin B7) is the essential cofactor of biotin-dependent carboxylases, such as pyruvate carboxylase and acetyl-CoA carboxylase. Mammals cannot synthesize biotin, while in bacteria, fungi, and plants it is synthesized from pimelate thioester through different pathways. In E. coli and many organisms, pimelate thioester is derived from malonyl-ACP. The pathway starts with the methylation to malonyl-ACP methyl ester, followed by the fatty acid chain elongation cycle to form pimeloyl-ACP methyl ester, which is then demethylated to form pimeloyl-ACP. Pimeloyl-ACP is converted to biotin through the final four steps in the biotin bicyclic ring assembly, which are conserved among biotin-producing organisms. In B. subtilis, biotin is derived from pimeloyl-ACP formed by oxidative cleavage of long-chain acyl-ACPs. Some bacteria synthesize biotin from pimeloyl-CoA derived from pimelate. Biotin is covalently attached to biotin-dependent carboxylase by biotin protein ligase, also known as holocarboxylase synthase in mammals, to form an active holocarboxylase. After degradation of the biotinylated carboxylase into biocytin, it is further degraded by biotinidase to release free biotin, which is recycled in holocarboxylase synthesis. Biotin is catabolized by beta-oxidation of the valeric acid side chain or oxidation of sulfur in the heterocyclic ring.

Pimeloyl-ACP biosynthesis, BioC-BioH pathway, malonyl-ACP => pimeloyl-ACP (module M00572, complete in this genome):
1) Malonyl-[acyl-carrier protein] => Malonyl-[acp] methyl ester. S-Adenosyl-L-methionine + Malonyl-[acyl-carrier protein] <=> S-Adenosyl-L-homocysteine + Malonyl-[acp] methyl ester (R09543, EC 2.1.1.197). Catalysed by malonyl-CoA O-methyltransferase: bioC (HPTL_1307), HPTL_1657.
2) Malonyl-[acp] methyl ester => 3-Ketoglutaryl-[acp] methyl ester. Malonyl-[acp] methyl ester + Malonyl-[acyl-carrier protein] <=> 3-Ketoglutaryl-[acp] methyl ester + CO2 + Acyl-carrier protein (R10115, EC 2.3.1.179). Catalysed by 3-oxoacyl-[acyl-carrier-protein] synthase II: HPTL_0350.
3) 3-Ketoglutaryl-[acp] methyl ester => 3-Hydroxyglutaryl-[acp] methyl ester. 3-Ketoglutaryl-[acp] methyl ester + NADPH + H+ <=> 3-Hydroxyglutaryl-[acp] methyl ester + NADP+ (R10116, EC 1.1.1.100). Catalysed by 3-oxoacyl-[acyl-carrier protein] reductase: HPTL_0348.
4) 3-Hydroxyglutaryl-[acp] methyl ester => Enoylglutaryl-[acp] methyl ester. 3-Hydroxyglutaryl-[acp] methyl ester <=> Enoylglutaryl-[acp] methyl ester + H2O (R10117, EC 4.2.1.59). Catalysed by 3-hydroxyacyl-[acyl-carrier-protein] dehydratase: HPTL_0868.
5) Enoylglutaryl-[acp] methyl ester => Glutaryl-[acp] methyl ester. Enoylglutaryl-[acp] methyl ester + NADPH + H+ <=> Glutaryl-[acp] methyl ester + NADP+ (R10118, EC 1.3.1.10). Catalysed by enoyl-[acyl-carrier protein] reductase I: fabI (HPTL_1159).
6) Glutaryl-[acp] methyl ester => 3-Ketopimeloyl-[acp] methyl ester. Glutaryl-[acp] methyl ester + Malonyl-[acyl-carrier protein] <=> 3-Ketopimeloyl-[acp] methyl ester + CO2 + Acyl-carrier protein (R10119, EC 2.3.1.179). Catalysed by 3-oxoacyl-[acyl-carrier-protein] synthase II: HPTL_0350.
7) 3-Ketopimeloyl-[acp] methyl ester => 3-Hydroxypimeloyl-[acp] methyl ester. 3-Ketopimeloyl-[acp] methyl ester + NADPH + H+ <=> 3-Hydroxypimeloyl-[acp] methyl ester + NADP+ (R10120, EC 1.1.1.100). Catalysed by 3-oxoacyl-[acyl-carrier protein] reductase: HPTL_0348.
8) 3-Hydroxypimeloyl-[acp] methyl ester => Enoylpimeloyl-[acp] methyl ester. 3-Hydroxypimeloyl-[acp] methyl ester <=> Enoylpimeloyl-[acp] methyl ester + H2O (R10121, EC 4.2.1.59). Catalysed by 3-hydroxyacyl-[acyl-carrier-protein] dehydratase: HPTL_0868.
9) Enoylpimeloyl-[acp] methyl ester => Pimeloyl-[acyl-carrier protein] methyl ester. Enoylpimeloyl-[acp] methyl ester + NADPH + H+ <=> Pimeloyl-[acyl-carrier protein] methyl ester + NADP+ (R10122, EC 1.3.1.10). Catalysed by enoyl-[acyl-carrier protein] reductase I: fabI.
10) Pimeloyl-[acyl-carrier protein] methyl ester => Pimeloyl-[acyl-carrier protein]. Pimeloyl-[acyl-carrier protein] methyl ester + H2O <=> Pimeloyl-[acyl-carrier protein] + Methanol (R09725, EC 3.1.1.85). Catalysed by pimeloyl-[acyl-carrier protein] methyl ester esterase: HPTL_1201.

Biotin biosynthesis, pimeloyl-ACP/CoA => biotin (module M00123, complete in this genome):
1) Pimeloyl-[acyl-carrier protein] => 8-Amino-7-oxononanoate. Pimeloyl-[acyl-carrier protein] + L-Alanine <=> 8-Amino-7-oxononanoate + Acyl-carrier protein + CO2 (R10124, EC 2.3.1.47). Catalysed by 8-amino-7-oxononanoate synthase: bioF (HPTL_1306).
2) New starting compound: Pimeloyl-CoA => 8-Amino-7-oxononanoate. Pimeloyl-CoA + L-Alanine <=> 8-Amino-7-oxononanoate + CoA + CO2 (R03210, EC 2.3.1.47). Catalysed by 8-amino-7-oxononanoate synthase: bioF.
3) 8-Amino-7-oxononanoate => 7,8-Diaminononanoate. S-Adenosyl-L-methionine + 8-Amino-7-oxononanoate <=> S-Adenosyl-4-methylthio-2-oxobutanoate + 7,8-Diaminononanoate (R03231, EC 2.6.1.62). Catalysed by adenosylmethionine---8-amino-7-oxononanoate aminotransferase: bioA (HPTL_1305).
4) 7,8-Diaminononanoate => Dethiobiotin. ATP + 7,8-Diaminononanoate + CO2 <=> ADP + Orthophosphate + Dethiobiotin (R03182, EC 6.3.3.3). Catalysed by dethiobiotin synthetase: bioD (HPTL_1309).
5) Dethiobiotin => Biotin. Dethiobiotin + Sulfur donor + 2 S-Adenosyl-L-methionine + 2 e- + 2 H+ <=> Biotin + 2 L-Methionine + 2 5'-Deoxyadenosine (R01078, EC 2.8.1.6). Catalysed by biotin synthase: bioB (HPTL_1304).

Further reactions:
  8-Amino-7-(carboxyamino)nonanoate => Dethiobiotin. 8-Amino-7-(carboxyamino)nonanoate + ATP <=> Dethiobiotin + ADP + Orthophosphate (R12934, EC 6.3.3.3). Catalysed by dethiobiotin synthetase: bioD.
  Biotin => Biotinyl-5'-AMP. ATP + Biotin <=> Diphosphate + Biotinyl-5'-AMP (R01074, EC 6.3.4.15). Catalysed by biotin---[acetyl-CoA-carboxylase] ligase / type III pantothenate kinase: HPTL_0549.
  Biotinyl-5'-AMP => Holo-[carboxylase]. Biotinyl-5'-AMP + Apo-[carboxylase] <=> AMP + Holo-[carboxylase] (R05145, EC 6.3.4.15). Catalysed by biotin---[acetyl-CoA-carboxylase] ligase / type III pantothenate kinase: HPTL_0549.

Modules complete in this genome:
  Biotin biosynthesis, pimeloyl-ACP/CoA => biotin (M00123)
  Pimeloyl-ACP biosynthesis, BioC-BioH pathway, malonyl-ACP => pimeloyl-ACP (M00572)
